Organism: Solanum lycopersicum
Source: MapMan bin assignment (PLAZA 5.0)

Genes assigned to this bin (3):
- LOC101252980 (magnesium dechelatase SGRL, chloroplastic)
- LOC101258237 (protein STAY-GREEN homolog, chloroplastic-like)
- SGR1 (senescence-inducible chloroplast stay-green protein 1)

MapMan bin: Coenzyme metabolism > chlorophyll metabolism > chlorophyll catabolism > PAO-phyllobilin pathway > magnesium dechelatase (SGR)
Identifier: 7.13.2.5.1
Parent bin: Coenzyme metabolism > chlorophyll metabolism > chlorophyll catabolism > PAO-phyllobilin pathway
